MapMan bin: Lipid metabolism > fatty acid metabolism > mitochondrial fatty acid synthase (mtFAS) system > ketoacyl-ACP synthase (mtKAS)
Species: Physcomitrium patens
Database: MapMan bin assignment (MapMan store resource 542)
Identifier: 5.1.5.5
Parent bin: Lipid metabolism > fatty acid metabolism > mitochondrial fatty acid synthase (mtFAS) system

Genes assigned to this bin (1):
- pp3c13_3620v3.1
